EMBL GEMs Flavobacterium haoranii DSM 22807: Reactions with no subsystem
Organism: Flavobacterium haoranii DSM 22807
19 reactions and 12 genes.

- Arsenate + Reduced thioredoxin → Arsenite + H2O + Oxidized thioredoxin in the cytosol. Arsenate reductase (thioredoxin) (EC 1.20.4.4), encoded by WP_072785910.1.
- L-Glutamate + Mercaptopyruvate → 2-Oxoglutarate + L-Cysteine in the cytosol. Cysteine transaminase irreversible (EC 2.6.1.3), no gene assigned.
- 2 Reduced glutathione + S-Sulfo-L-cysteine ⇌ L-Cysteine + Oxidized glutathione + H+ + Sulfite in the cytosol. SCYSSL, no gene assigned.
- 0.000215957 10-Formyltetrahydrofolate + 0.497466 L-Alanine + 0.000215957 S-Adenosyl-L-methionine + 0.286451 L-Arginine + 0.233442 L-Asparagine + 0.233442 L-Aspartate + 52.4155 ATP + 0.00504062 Calcium + 0.00504062 Chloride + 0.000557809 CoA + 9.68419e-05 Co2+ + 0.129292 CTP + 0.000686609 Cu2+ + 0.0886878 L-Cysteine + 0.0253397 DATP + 0.0261638 DCTP + 0.0261638 DGTP + 0.0253397 DTTP + 0.000215957 FAD + 0.00650293 Fe2+ + 0.00756142 Fe3+ + 0.254849 L-Glutamine + 0.254849 L-Glutamate + 0.59329 Glycine + 0.208303 GTP + 47.0666 H2O + 0.0917461 L-Histidine + 0.281354 L-Isoleucine + 0.189029 Potassium + 0.436303 L-Leucine + 0.332324 L-Lysine + 0.148832 L-Methionine + 0.00840103 Magnesium + 0.000215957 5,10-Methylenetetrahydrofolate + 0.000669178 Mn2+ + 9.68419e-05 Menaquinol 8 + 0.00177318 NAD+ + 0.000432883 NADP+ + 0.179414 L-Phenylalanine + 0.214074 L-Proline + 0.000215957 Pyridoxal 5'-phosphate + 0.000215957 Riboflavin + 0.208977 L-Serine + 0.004201 Sulfate + 0.000215957 5,6,7,8-Tetrahydrofolate + 0.000215957 Thiamine diphosphate + 0.245675 L-Threonine + 0.0550478 L-Tryptophan + 0.133541 L-Tyrosine + 0.0968419 Undecaprenyl-diphospho-N-acetylmuramoyl-(N-acetylglucosamine)-L-ala-D-glu-meso-2,6-diaminopimeloyl-D-ala-D-ala + 0.139553 UTP + 0.409798 L-Valine + 0.000330231 Zinc → 52.2462 ADP + 52.2462 H+ + 52.242 Phosphate + 0.749462 Diphosphate in the cytosol. Biomass reaction, no gene assigned.
- 8 H+ + Sulfite + 3 Ferredoxin (reduced form 4:2) → 3 H2O + Hydrogen sulfide + 3 Ferredoxin (oxidized form 4:2) in the cytosol. Sulfite reductase (ferredoxin dependent), no gene assigned.
- 2 S-Adenosyl-L-methionine + Coproporphyrinogen III + 2 NADPH + 2 Ferredoxin (oxidized form 4:2) → 2 CO2 + 2 5'-Deoxyadenosine + 2 H+ + 2 L-Methionine + 2 NADP+ + Protoporphyrinogen IX + 2 Ferredoxin (reduced form 4:2) in the cytosol. Oxygen Independent coproporphyrinogen-III oxidase, encoded by WP_072783043.1.
- (S)-3-Hydroxydodecanoyl-CoA ⇌ H2O + Trans Dodec 2 enoyl CoA in the cytosol. 3 hydroxyacyl CoA dehydratase  3 hydroxydodecanoyl CoA, no gene assigned.
- Oxidized glutathione + 2 H2O ⇌ 2 Reduced glutathione + Hydrogen peroxide in the extracellular space. Glutathione peroxidase, encoded by WP_084657007.1.
- Acetoacetyl-CoA + H+ + NADH ⇌ NAD+ + S 3 Hydroxybutyryl CoA in the cytosol. 3 hydroxyacyl CoA dehydrogenase  acetoacetyl CoA, encoded by WP_072785367.1 or WP_072785699.1.
- S 3 Hydroxybutyryl CoA ⇌ Crotonoyl-CoA + H2O in the cytosol. 3 hydroxyacyl CoA dehydratase  3 hydroxybutanoyl CoA, no gene assigned.
- Acetoacetyl-CoA + Acetyl-CoA + H2O → CoA + H+ + Hydroxymethylglutaryl CoA in the cytosol. Hydroxymethylglutaryl CoA synthase (ir) (EC 2.3.3.10), encoded by WP_072785950.1.
- 2 H+ + 2 NADPH + Hydroxymethylglutaryl CoA → CoA + 2 NADP+ + R Mevalonate in the cytosol. Hydroxymethylglutaryl CoA reductase (ir) (EC 1.1.1.34), encoded by WP_072781770.1.
- 5-Formamido-1-(5-phospho-D-ribosyl)imidazole-4-carboxamide → H2O + IMP in the cytosol. IMP cyclohydrolase (EC 3.5.4.10), encoded by WP_072781663.1.
- Nicotinate D-ribonucleotide + Diphosphate ⇌ H+ + Nicotinate + 5-Phospho-alpha-D-ribose 1-diphosphate in the cytosol. Nicotinate phosphoribosyltransferase, no gene assigned.
- 3-Phospho-D-glyceroyl phosphate + ADP ⇌ 3-Phospho-D-glycerate + ATP in the cytosol. Phosphoglycerate kinase, encoded by WP_072782236.1.
- 3-Phospho-D-glycerate ⇌ D-Glycerate 2-phosphate in the cytosol. Phosphoglycerate mutase (EC 5.4.2.12), encoded by WP_072781475.1.
- H2O + L Cystathionine → 2-Oxobutanoate + L-Cysteine + Ammonium in the cytosol. Cystathionine g lyase, encoded by WP_072782106.1.
- H2O + L Cystathionine → L-Homocysteine + Ammonium + Pyruvate in the cytosol. Cystathionine b lyase, encoded by WP_072785922.1.
- L-Homocysteine + L-Serine → H2O + L Cystathionine in the cytosol. Cystathionine b synthase, no gene assigned.